Organism: Endozoicomonas elysicola. Proteins placed by automatic annotation (unreviewed entries).

Sub-pathway: NAD(+) from deamido-NAD(+) (L-Gln route)
Step 1 of 1: NAD(+) synthase (glutamine-hydrolyzing) (EC 6.3.5.1). Genes: nadE (GV64_20760, A0A081KFA3)
  deamido-NAD(+) + L-glutamine + ATP + H2O = L-glutamate + AMP + diphosphate + NAD(+) + H(+) [RHEA:24384]

Sub-pathway: iminoaspartate from L-aspartate (oxidase route)
Step 1 of 1: L-aspartate oxidase (EC 1.4.3.16). Genes: GV64_13320 (A0A081KBR2)
  L-aspartate + O2 = iminosuccinate + H2O2 [RHEA:25876]

Sub-pathway: nicotinate D-ribonucleotide from nicotinate
Step 1 of 1: nicotinate phosphoribosyltransferase (EC 6.3.4.21). Genes: pncB (GV64_13815, A0A081KBZ3)
  5-phospho-alpha-D-ribose 1-diphosphate + nicotinate + ATP + H2O = nicotinate beta-D-ribonucleotide + ADP + phosphate + diphosphate [RHEA:36163]

Not placed at a step:
Other members. Genes: GV64_18245 (A0A081KE29), GV64_22705 (A0A081KG66)

Pathway: NAD(+) biosynthesis (cofactor biosynthesis) in Endozoicomonas elysicola.
